NAD Metabolism in Thermacetogenium phaeum DSM 12270
Subsystem of EMBL GEMs Thermacetogenium phaeum DSM 12270, a genome-scale metabolic model of Thermacetogenium phaeum DSM 12270. It holds 3 reactions and 2 genes.
The model file names no subsystems; reactions are grouped by the subsystem or pathway that their identifiers have in BiGG, VMH, KEGG or MetaCyc, so a group may be only a fragment of its pathway.

1. Nicotinate-mononucleotide adenylyltransferase, EC 6.3.5.1
   ATP + Deamino-NAD+ + L-Glutamine + H2O -> AMP + L-Glutamate + H+ + NAD+ + Diphosphate  (cytosol)
   Genes: WP_028990923.1

2. Nicotinamide ribonucleotide phosphohydrolase, EC 3.1.3.5
   H2O + NMN -> Phosphate + N Ribosylnicotinamide C11H15N2O5  (cytosol)
   Genes: WP_015050580.1

3. Purine nucleoside phosphorylase, EC 2.4.2.1
   Phosphate + N Ribosylnicotinamide C11H15N2O5 <-> H+ + Nicotinamide + Alpha-D-Ribose 1-phosphate  (cytosol)

Genes: WP_028990923.1, WP_015050580.1